UDP-alpha-D-glucuronate biosynthesis in Companilactobacillus halodurans

Class: Nucleotide-sugar biosynthesis. Proteins placed by automatic annotation (unreviewed entries).

Sub-pathway: UDP-alpha-D-glucuronate from UDP-alpha-D-glucose
Step 1 of 1: UDP-glucose 6-dehydrogenase (EC 1.1.1.22). Genes: FHL05_04300 (A0A5P0ZWB0)
  UDP-alpha-D-glucose + 2 NAD(+) + H2O = UDP-alpha-D-glucuronate + 2 NADH + 3 H(+) [RHEA:23596]
